Organism: Robiginitalea myxolifaciens. Proteins placed by automatic annotation (unreviewed entries).

Member: glycine hydroxymethyltransferase (EC 2.1.2.1). Genes: glyA (SAMN04490243_1689, A0A1I6GSX6)
  (6R)-5,10-methylene-5,6,7,8-tetrahydrofolate + glycine + H2O = (6S)-5,6,7,8-tetrahydrofolate + L-serine [RHEA:15481]
Member: methylenetetrahydrofolate reductase (NADH) (EC 1.5.1.54); methylenetetrahydrofolate reductase [NAD(P)H] (EC 1.5.1.20). Genes: SAMN04490243_0517 (A0A1I6FRK8)
  (6S)-5-methyl-5,6,7,8-tetrahydrofolate + NAD(+) = (6R)-5,10-methylene-5,6,7,8-tetrahydrofolate + NADH + H(+) [RHEA:19821]
Member: formate--tetrahydrofolate ligase (EC 6.3.4.3). Genes: fhs (SAMN04490243_2725, A0A1I6HGP7)
  (6S)-5,6,7,8-tetrahydrofolate + formate + ATP = (6R)-10-formyltetrahydrofolate + ADP + phosphate [RHEA:20221]
Member: methenyltetrahydrofolate cyclohydrolase (EC 3.5.4.9); methylenetetrahydrofolate dehydrogenase (NADP(+)) (EC 1.5.1.5). Genes: folD (SAMN04490243_2719, A0A1I6HGQ8)
  (6R)-5,10-methenyltetrahydrofolate + H2O = (6R)-10-formyltetrahydrofolate + H(+) [RHEA:23700]
  (6R)-5,10-methylene-5,6,7,8-tetrahydrofolate + NADP(+) = (6R)-5,10-methenyltetrahydrofolate + NADPH [RHEA:22812]

Pathway: tetrahydrofolate interconversion (one-carbon metabolism) in Robiginitalea myxolifaciens.
